Organism: Corynebacterium pyruviciproducens ATCC BAA-1742. Proteins placed by automatic annotation (unreviewed entries).

Sub-pathway: (S)-malate from fumarate
Step 1 of 1: fumarate hydratase (EC 4.2.1.2). Genes: fumC (HMPREF1219_00207, S2ZLP8)
  (S)-malate = fumarate + H2O [RHEA:12460]

Sub-pathway: oxaloacetate from (S)-malate (quinone route)
Step 1 of 1: malate dehydrogenase (quinone) (EC 1.1.5.4). Genes: mqo (HMPREF1219_00848, S2YZV8)
  (S)-malate + a quinone = a quinol + oxaloacetate [RHEA:46012]

Sub-pathway: isocitrate from oxaloacetate
Step 1 of 2: citrate synthase (unknown stereospecificity) (EC 2.3.3.16); citrate (Si)-synthase (EC 2.3.3.1). Genes: HMPREF1219_00025 (S3A4E0)
  oxaloacetate + acetyl-CoA + H2O = citrate + CoA + H(+) [RHEA:16845]
Step 2 of 2: aconitate hydratase (EC 4.2.1.3); 2-methylisocitrate dehydratase (EC 4.2.1.99). Genes: HMPREF1219_00603 (S3A1L5)
  citrate = D-threo-isocitrate [RHEA:10336]
  (2S,3R)-3-hydroxybutane-1,2,3-tricarboxylate = 2-methyl-cis-aconitate + H2O [RHEA:17941]

Sub-pathway: succinyl-CoA from 2-oxoglutarate (dehydrogenase route)
Step 1 of 1: dihydrolipoyllysine-residue succinyltransferase (EC 2.3.1.61); oxoglutarate dehydrogenase (succinyl-transferring) (EC 1.2.4.2). Genes: HMPREF1219_00270 (S2Z9E3)
  N(6)-[(R)-dihydrolipoyl]-L-lysyl-[protein] + succinyl-CoA = N(6)-[(R)-S(8)-succinyldihydrolipoyl]-L-lysyl-[protein] + CoA [RHEA:15213]
  N(6)-[(R)-lipoyl]-L-lysyl-[protein] + 2-oxoglutarate + H(+) = N(6)-[(R)-S(8)-succinyldihydrolipoyl]-L-lysyl-[protein] + CO2 [RHEA:12188]

Pathway: tricarboxylic acid cycle (carbohydrate metabolism) in Corynebacterium pyruviciproducens ATCC BAA-1742.
